Pathway: Integrated stress response (ISR) signaling pathway - Chryseobacterium nakagawai
KEGG pathway cnk04156
Organism: Chryseobacterium nakagawai (Prokaryotes > Bacteria > Bacteroidota > Chryseobacterium)
The steps and any description are KEGG's general ones. This genome's genes are matched to them by orthology.
Class: Cellular Processes > Cell growth and death

## Genes
htpG (EG343_10145): molecular chaperone HtpG [K04079]
EG343_03265: tRNA-Met [K14230]
EG343_03270: tRNA-Met [K14230]
EG343_03275: tRNA-Met [K14230]
EG343_03280: tRNA-Met [K14230]
EG343_03285: tRNA-Met [K14230]
EG343_03290: tRNA-Met [K14230]
EG343_17315: tRNA-Met [K14230]
EG343_17975: tRNA-Met [K14230]
dnaK (EG343_08130): molecular chaperone DnaK [K04043]
groL (EG343_10415): chaperonin GroEL [K04077; EC 5.6.1.7]
